A KEGG organism pathway
Organism: Bacillus mobilis (Prokaryotes > Bacteria > Bacilli > Bacillus)
Genes are placed on KEGG's reference pathway by orthology. The organism may not use every step.

Reactions:
Malonyl-CoA + Acyl-carrier protein => Malonyl-[acyl-carrier protein]. Malonyl-CoA + Acyl-carrier protein <=> CoA + Malonyl-[acyl-carrier protein] (R01626, EC 2.3.1.39). Catalysed by [acyl-carrier-protein] S-malonyltransferase: fabD (MLA2C4_20130).
Apo-[acyl-carrier protein] => Acyl-carrier protein. CoA + Apo-[acyl-carrier protein] <=> Adenosine 3',5'-bisphosphate + Acyl-carrier protein (R01625, EC 2.7.8.7). Catalysed by holo-[acyl-carrier protein] synthase: MLA2C4_01405.

Other genes on the map:
MLA2C4_20120: acyl carrier protein [K02078]
MLA2C4_16690: acyl-ACP desaturase [K03921; EC 1.14.19.2, 1.14.19.11, 1.14.19.26]

Name of this pathway: Mycolic acid biosynthesis - Bacillus mobilis
KEGG pathway bmob00074
Class: Metabolism > Lipid metabolism

Mycolic acids are alpha-alkyl, beta-hydroxy long-chain fatty acids, which are essential components of the cell walls of mycobacteria and related bacteria such as Nocardia and Rhodococcus. The structures of mycolic acids are composed of a meromycolic chain and an alpha-branch. Functional groups and carbon chain lengths vary depending on the genus, species and strain levels of bacteria. Corynebacteria also synthesize mycolic acids, called corynomycolic acids, which are shorter and less modified than mycobacterial mycolic acids. In mycobacteria, the biosynthetic pathway starts with de novo synthesis and elongation of fatty acids by FAS I and FAS II, respectively. FAS II products undergo further elongation, desaturation and modification to produce meromycolic acids, while carboxylation of very-long-chain acyl-CoA further elongated by FAS I yields carboxyacyl-CoA (alpha-branch). Mycolic beta-ketoester formed by condensation of the activated meromycolic chain and the carboxylated acyl chain, upon reduction, leads to the mature mycolate, TMM (trehalose monomycolate). Mycolyltransferase (Ag85) then catalyzes the transfer of a mycolate from TMM to the cell wall arabinogalactan and to other TMMs to form mAGP and TDM (trehalose dimycolate), respectively.
